Pentose phosphate pathway in Spartinivicinus ruber S2-4-1H

Genome GCF_011009015.1 (Gammaproteobacteria); 6 of 8 orthologous groups present.

- Zwf, Glucose-6-phosphate dehydrogenase (COG0364; EC 1.1.1.49): G4Y78_RS03295 (WP_163831635.1, 492 aa)
- Pgl, 6-phosphogluconolactonase (COG0363; EC 3.1.1.31): G4Y78_RS03290 (WP_163831633.1, 242 aa), G4Y78_RS23365 (WP_163835296.1, 266 aa)
- Rpe, Ribulose-5-phosphate 3-epimerase (COG0036; EC 5.1.3.1): G4Y78_RS07240 (WP_163832400.1, 224 aa)
- RpiA, Ribose 5-phosphate isomerase A (COG0120; EC 5.3.1.6): G4Y78_RS01495 (WP_163830983.1, 224 aa)
- TktA, Transketolase (COG0021; EC 2.2.1.1): G4Y78_RS02440 (WP_163831321.1, 669 aa)
- TalB, Transaldolase (COG0176; EC 2.2.1.2): G4Y78_RS12010 (WP_163833250.1, 318 aa)
Not found in this genome: Gnd (COG0362), RpiB (COG0698)
